Peptidoglycan biosynthesis in Paracoccus halophilus

Class: Cell wall biogenesis. Proteins placed by automatic annotation (unreviewed entries).

Member: D-alanine--D-alanine ligase (EC 6.3.2.4). Genes: ddl (IT41_11455, A0A099F0B4)
  2 D-alanine + ATP = D-alanyl-D-alanine + ADP + phosphate + H(+) [RHEA:11224]
Member: UDP-N-acetylmuramate dehydrogenase (EC 1.3.1.98). Genes: murB (IT41_11460, A0A099F1J8)
  UDP-N-acetyl-alpha-D-muramate + NADP(+) = UDP-N-acetyl-3-O-(1-carboxyvinyl)-alpha-D-glucosamine + NADPH + H(+) [RHEA:12248]
Member: glutamate racemase (EC 5.1.1.3). Genes: murI (IT41_01765, A0A099F846)
  L-glutamate = D-glutamate [RHEA:12813]
Member: UDP-N-acetylmuramoyl-L-alanine--D-glutamate ligase (EC 6.3.2.9). Genes: murD (IT41_01110, A0A099F8E3)
  UDP-N-acetyl-alpha-D-muramoyl-L-alanine + D-glutamate + ATP = UDP-N-acetyl-alpha-D-muramoyl-L-alanyl-D-glutamate + ADP + phosphate + H(+) [RHEA:16429]
Member: UDP-N-acetylglucosamine 1-carboxyvinyltransferase (EC 2.5.1.7). Genes: murA (IT41_08130, A0A099F3Y1)
  phosphoenolpyruvate + UDP-N-acetyl-alpha-D-glucosamine = UDP-N-acetyl-3-O-(1-carboxyvinyl)-alpha-D-glucosamine + phosphate [RHEA:18681]
Member: UDP-N-acetylmuramate--L-alanine ligase (EC 6.3.2.8). Genes: murC (IT41_07075, A0A099F409)
  UDP-N-acetyl-alpha-D-muramate + L-alanine + ATP = UDP-N-acetyl-alpha-D-muramoyl-L-alanine + ADP + phosphate + H(+) [RHEA:23372]
Member: UDP-N-acetylmuramoyl-L-alanyl-D-glutamate--2,6-diaminopimelate ligase (EC 6.3.2.13). Genes: murE (IT41_01095, A0A099F997)
  UDP-N-acetyl-alpha-D-muramoyl-L-alanyl-D-glutamate + meso-2,6-diaminopimelate + ATP = UDP-N-acetyl-alpha-D-muramoyl-L-alanyl-gamma-D-glutamyl-meso-2,6-diaminopimelate + ADP + phosphate + H(+) [RHEA:23676]
Member: peptidoglycan glycosyltransferase (EC 2.4.99.28). Genes: IT41_12335 (A0A099F0W7), IT41_10200 (A0A099F2L3), IT41_08565 (A0A099F4K3), mtgA (IT41_04885, A0A099F5S3), mrdB (IT41_03005, A0A099F6Q8)
  [GlcNAc-(1->4)-Mur2Ac(oyl-L-Ala-gamma-D-Glu-L-Lys-D-Ala-D-Ala)](n)-di-trans,octa-cis-undecaprenyl diphosphate + beta-D-GlcNAc-(1->4)-Mur2Ac(oyl-L-Ala-gamma-D-Glu-L-Lys-D-Ala-D-Ala)-di-trans,octa-cis-undecaprenyl diphosphate = [GlcNAc-(1->4)-Mur2Ac(oyl-L-Ala-gamma-D-Glu-L-Lys-D-Ala-D-Ala)](n+1)-di-trans,octa-cis-undecaprenyl diphosphate + di-trans,octa-cis-undecaprenyl diphosphate + H(+) [RHEA:23708]
Member: UDP-N-acetylmuramoyl-tripeptide--D-alanyl-D-alanine ligase (EC 6.3.2.10). Genes: murF (IT41_01100, A0A099F9N4)
  D-alanyl-D-alanine + UDP-N-acetyl-alpha-D-muramoyl-L-alanyl-gamma-D-glutamyl-meso-2,6-diaminopimelate + ATP = UDP-N-acetyl-alpha-D-muramoyl-L-alanyl-gamma-D-glutamyl-meso-2,6-diaminopimeloyl-D-alanyl-D-alanine + ADP + phosphate + H(+) [RHEA:28374]
Member: phospho-N-acetylmuramoyl-pentapeptide-transferase (EC 2.7.8.13). Genes: mraY (IT41_01105, A0A099F9A4)
  UDP-N-acetyl-alpha-D-muramoyl-L-alanyl-gamma-D-glutamyl-meso-2,6-diaminopimeloyl-D-alanyl-D-alanine + di-trans,octa-cis-undecaprenyl phosphate = di-trans,octa-cis-undecaprenyl diphospho-N-acetyl-alpha-D-muramoyl-L-alanyl-D-glutamyl-meso-2,6-diaminopimeloyl-D-alanyl-D-alanine + UMP [RHEA:28386]
Member: undecaprenyldiphospho-muramoylpentapeptide beta-N-acetylglucosaminyltransferase (EC 2.4.1.227). Genes: murG (IT41_07070, A0A099F4C1)
  di-trans,octa-cis-undecaprenyl diphospho-N-acetyl-alpha-D-muramoyl-L-alanyl-D-glutamyl-meso-2,6-diaminopimeloyl-D-alanyl-D-alanine + UDP-N-acetyl-alpha-D-glucosamine = di-trans,octa-cis-undecaprenyl diphospho-[N-acetyl-alpha-D-glucosaminyl-(1->4)]-N-acetyl-alpha-D-muramoyl-L-alanyl-D-glutamyl-meso-2,6-diaminopimeloyl-D-alanyl-D-alanine + UDP + H(+) [RHEA:31227]
Other members. Genes: IT41_17335 (A0A099EX04), IT41_17330 (A0A099EX14), murJ (IT41_11805, A0A099F0M2), IT41_07315 (A0A099F4G1), IT41_05270 (A0A099F5C1), IT41_05280 (A0A099F5X7), IT41_03040 (A0A099F5Y9), IT41_04505 (A0A099F6R7), IT41_04710 (A0A099F6W1), IT41_00495 (A0A099F7L7), IT41_00460 (A0A099F851), IT41_00140 (A0A099F973)
